Methylglyoxal degradation in Pollutimonas nitritireducens

Class: Secondary metabolite metabolism. Proteins placed by automatic annotation (unreviewed entries).

Sub-pathway: (R)-lactate from methylglyoxal
Step 1 of 2: lactoylglutathione lyase (EC 4.4.1.5). Genes: gloA (CR155_04170, A0A2N4UK46)
  (R)-S-lactoylglutathione = methylglyoxal + glutathione [RHEA:19069]
Step 2 of 2: hydroxyacylglutathione hydrolase (EC 3.1.2.6). Genes: gloB (CR155_05015, A0A2N4UIJ1)
  an S-(2-hydroxyacyl)glutathione + H2O = a 2-hydroxy carboxylate + glutathione + H(+) [RHEA:21864]
